GMP biosynthesis in Methanothermus fervidus DSM 2088

Class: Purine metabolism. Proteins placed by automatic annotation (unreviewed entries).

Sub-pathway: GMP from XMP (L-Gln route)
Step 1 of 1: GMP synthase (glutamine-hydrolyzing) (EC 6.3.5.2). Genes: guaAA (Mfer_0510, E3GYC8), guaAB (Mfer_0511, E3GYC9)
  XMP + L-glutamine + ATP + H2O = GMP + L-glutamate + AMP + diphosphate + 2 H(+) [RHEA:11680]
